Isopentenyl diphosphate biosynthesis via DXP pathway in Corynebacterium variabile

Class: Isoprenoid biosynthesis. Proteins placed by automatic annotation (unreviewed entries).

Sub-pathway: isopentenyl diphosphate from 1-deoxy-D-xylulose 5-phosphate
Step 1 of 6: 1-deoxy-D-xylulose-5-phosphate reductoisomerase (EC 1.1.1.267). Genes: dxr (CVAR292_02308, A0A0X2NNA3)
  2-C-methyl-D-erythritol 4-phosphate + NADP(+) = 1-deoxy-D-xylulose 5-phosphate + NADPH + H(+) [RHEA:13717]
